MapMan bin: Lipid metabolism > glycerolipid biosynthesis > diacylglycerol > phosphatidate phosphatase (LPP-beta)
Species: Saccharum spontaneum
Database: MapMan bin assignment (PLAZA 5.0)
Identifier: 5.2.2.2
Parent bin: Lipid metabolism > glycerolipid biosynthesis > diacylglycerol

Genes assigned to this bin (2):
- Sspon.04G0031890-2D
- Sspon.04G0031890-1C
